Propanoate metabolism in Terrisporobacter glycolicus ERR2221120
Subsystem of AGORA2 Terrisporobacter glycolicus ERR2221120, a genome-scale metabolic model of Terrisporobacter glycolicus ERR2221120, version 2.01. It holds 5 reactions and 7 genes.

1. Methylmalonyl-CoA mutase, EC 5.4.99.2
   Succinyl-CoA <=> (R)-methylmalonyl-CoA(5-)  (cytosol)
   Genes: ERR2221120.contigs.RAST.CDS.2325

2. methylmalonyl-CoA epimerase, EC 5.1.99.1
   (R)-methylmalonyl-CoA(5-) <=> (S)-methylmalonyl-CoA(5-)  (cytosol)
   Genes: ERR2221120.contigs.RAST.CDS.2328

3. 2-Oxobutanoate formate lyase, EC 2.3.1.54
   2-Oxobutanoate + Coenzyme A => Formate + Propanoyl-CoA  (cytosol)
   Genes: ERR2221120.contigs.RAST.CDS.779 or ERR2221120.contigs.RAST.CDS.193 or ERR2221120.contigs.RAST.CDS.1322 or ERR2221120.contigs.RAST.CDS.598

4. Phosphate acetyltransferase, EC 2.3.1.8
   hydrogenphosphate + Propanoyl-CoA => Coenzyme A + Propanoyl phosphate  (cytosol)

5. Propionate kinase, EC 2.7.2.1
   ADP + Propanoyl phosphate <=> ATP + Propionate  (cytosol)
   Genes: ERR2221120.contigs.RAST.CDS.3266

Genes: ERR2221120.contigs.RAST.CDS.2328, ERR2221120.contigs.RAST.CDS.2325, ERR2221120.contigs.RAST.CDS.779, ERR2221120.contigs.RAST.CDS.193, ERR2221120.contigs.RAST.CDS.1322, ERR2221120.contigs.RAST.CDS.598, ERR2221120.contigs.RAST.CDS.3266